Organism: Methylotenera oryzisoli. Proteins placed by automatic annotation (unreviewed entries).

Sub-pathway: L-valine from pyruvate
Step 1 of 4: acetolactate synthase (EC 2.2.1.6). Genes: ilvB (C3Y98_00175, A0A4Y9VV44), C3Y98_00180 (A0A4Y9VVL8)
  2 pyruvate + H(+) = (2S)-2-acetolactate + CO2 [RHEA:25249]
Step 2 of 4: ketol-acid reductoisomerase (NADP(+)) (EC 1.1.1.86); ketol-acid reductoisomerase [NAD(P)(+)] (EC 1.1.1.383). Genes: ilvC (C3Y98_00185, A0A4Y9VV60)
  (2R)-2,3-dihydroxy-3-methylbutanoate + NADP(+) = (2S)-2-acetolactate + NADPH + H(+) [RHEA:22068]
  (2R,3R)-2,3-dihydroxy-3-methylpentanoate + NADP(+) = (S)-2-ethyl-2-hydroxy-3-oxobutanoate + NADPH + H(+) [RHEA:13493]
Step 3 of 4: dihydroxy-acid dehydratase (EC 4.2.1.9). Genes: ilvD (C3Y98_07890, A0A4Y9VQF6)
  (2R,3R)-2,3-dihydroxy-3-methylpentanoate = (S)-3-methyl-2-oxopentanoate + H2O [RHEA:27694]
  (2R)-2,3-dihydroxy-3-methylbutanoate = 3-methyl-2-oxobutanoate + H2O [RHEA:24809]
Step 4 of 4: branched-chain-amino-acid transaminase (EC 2.6.1.42). Genes: ilvE (C3Y98_10395, A0A4Y9VQ03)
  L-isoleucine + 2-oxoglutarate = (S)-3-methyl-2-oxopentanoate + L-glutamate [RHEA:24801]
  L-leucine + 2-oxoglutarate = 4-methyl-2-oxopentanoate + L-glutamate [RHEA:18321]
  L-valine + 2-oxoglutarate = 3-methyl-2-oxobutanoate + L-glutamate [RHEA:24813]

Pathway: L-valine biosynthesis (amino-acid biosynthesis) in Methylotenera oryzisoli.
